Pathway: Viral protein interaction with cytokine and cytokine receptor - Sorex araneus (European shrew)
KEGG pathway sara04061
Organism: Sorex araneus (European shrew) (Eukaryotes > Animals > Mammals > Eulipotyphla)
Genes are placed on KEGG's reference pathway by orthology. The organism may not use every step.
Class: Environmental Information Processing > Signaling molecules and interaction

Viruses have evolved diverse mechanisms to evade detection and destruction by the immune system, including copying and repurposing host cytokine and cytokine receptor genes. Viral cytokines and cytokine receptors, together with a group of structurally unique, soluble, cytokine-binding or cytokine receptor-binding proteins, represent the three major molecular strategies for subversion and modulation of the host cytokine networks mainly in large DNA viruses. Viral cytokines and cytokine receptor homologs, including other binding proteins, may activate or inhibit cytokine signaling and possibly affect different aspects of immunity.

## Interactions and regulation (reference wiring, genes placed by orthology)
- CCL5 group (CCL5, CCL14, CCL16, 101547856 [CCL3], 101548127 [CCL3], 101548395 [CCL3], 101542314 [CCL8], 101542581 [CCL8], 101542838 [CCL13], 101551722 [CCL6], 105943012 [CCL6]) activates CCR1.
- CCL24 group (CCL5, CCL24, CCL26, CCL27, CCL28, 101542838 [CCL13], 101551722 [CCL6], 105943012 [CCL6], 101542314 [CCL8]) activates CCR3.
- CCL20 activates CCR6.
- CXCL12 activates CXCR4/ACKR3.
- IL10 activates the complex of IL10RB + IL10RA.
- TNF activates TNFRSF1A.
- LTA activates TNFRSF1A and LTBR.
- TNFSF14 activates LTBR.
- CCL22/CCL5 activates CCR4.
- CXCL6 group (CXCL6, CXCL8, PPBP, 101544994 [CXCL1_2_3], 101545791 [CXCL1_2_3]) activates CXCR2.
- IL6 activates IL6R.
- CCL27 group (CCL27, 101542314 [CCL8], 101542581 [CCL8], 101542838 [CCL13], 101551722 [CCL6], 105943012 [CCL6], 101542043 [CCL2], 101545218 [CCL2]) activates CCR2.
- IL2 activates the complex of IL2RG + IL2RB + IL2RA and the complex of IL2RG + IL2RB.
- TNFSF10 activates TNFRSF10B.
- CCL4 group (CCL4, CCL5, 101547856 [CCL3], 101548127 [CCL3], 101548395 [CCL3], 101542314 [CCL8], 101542581 [CCL8]) activates CCR5.
- CCL27/CCL28 activates CCR10.
- CXCL9 group (CXCL9, CXCL10, CXCL11, CXCL13, 101546055 [PF4]) activates CXCR3.
- CXCL13 activates CXCR5.
- 101539445 [XCL] activates XCR1.
- IL18/IL37 activates the complex of IL18RAP + IL18R1.
- CCL19/CCL21 activates ACKR4/CCR7.
- CX3CL1 activates CX3CR1.
- IL19 activates the complex of IL20RB + IL20RA.
- IL34 activates CSF1R.
- CSF1 activates CSF1R.

## Genes
- TNF (101558664): tumor necrosis factor [K03156]
- TNFRSF1A (101541261): tumor necrosis factor receptor superfamily member 1A [K03158]
- LTBR (101544258): tumor necrosis factor receptor superfamily member 3 [K03159]
- CCR1 (101553361): C-C chemokine receptor type 1 [K04176]
- CCR2 (101549920): C-C chemokine receptor type 2 [K04177]
- CCR3 (101550176): C-C chemokine receptor type 3 [K04178]
- CCR4 (101555452): C-C chemokine receptor type 4 [K04179]
- CCR5 (101553092): C-C chemokine receptor type 5 [K04180]
- CCR6 (101553829): C-C chemokine receptor type 6 [K04181]
- CCR7 (101545219): C-C chemokine receptor type 7 [K04182]
- CCR8 (101540315): C-C chemokine receptor type 8 [K04183]
- CCR9 (101554411): C-C chemokine receptor type 9 [K04184]
- CCR10 (101556532): C-C chemokine receptor type 10 [K04185]
- ACKR4 (101541152): atypical chemokine receptor 4 [K04186]
- CXCR3 (101546688): C-X-C chemokine receptor type 3 [K04188]
- CXCR4 (101547089): C-X-C chemokine receptor type 4 [K04189]
- CXCR5 (101549004): C-X-C chemokine receptor type 5 [K04190]
- CX3CR1 (101540574): CX3C chemokine receptor 1 [K04192]
- XCR1 (101553622): chemokine XC receptor 1 [K04193]
- ACKR3 (101558876): atypical chemokine receptor 3 [K04304]
- TNFSF10 (101536897): tumor necrosis factor ligand superfamily member 10 [K04721]
- TNFRSF10B (101537204): tumor necrosis factor receptor superfamily member 10B [K04722]
- CXCR2 (101555581): C-X-C chemokine receptor type 2-like [K05050]
- IL6R (101555492): interleukin-6 receptor subunit alpha [K05055]
- IL6ST (101551921): interleukin-6 receptor subunit beta [K05060]
- IL2RA (101546623): interleukin-2 receptor subunit alpha [K05068]
- IL2RB (101540128): interleukin-2 receptor subunit beta [K05069]
- IL2RG (101545374): cytokine receptor common subunit gamma [K05070]
- CSF1R (101544839): macrophage colony-stimulating factor 1 receptor [K05090; EC 2.7.10.1]
- IL10RA (101544069): interleukin-10 receptor subunit alpha [K05134]
- IL10RB (101558927): interleukin-10 receptor subunit beta [K05135]
- IL20RA (101548839): interleukin-20 receptor subunit alpha [K05136]
- IL20RB (101553403): interleukin-20 receptor subunit beta [K05137]
- IL22RA1 (101549078): interleukin-22 receptor subunit alpha-1 [K05138]
- IL18R1 (101551600): interleukin-18 receptor 1 [K05173]
- IL18RAP (101537767): interleukin-18 receptor accessory protein [K05174]
- IL6 (101540363): interleukin-6 [K05405]
- 101546055: platelet factor 4 [K05407]
- 101547856: C-C motif chemokine 3 [K05408]
- 101548127: C-C motif chemokine 3 [K05408]
- 101548395: C-C motif chemokine 3 [K05408]
- CXCL9 (101557469): C-X-C motif chemokine 9 [K05416]
- IL2 (101556429): interleukin-2 [K05429]
- IL10 (101541610): interleukin-10 [K05443]
- IL19 (101541347): interleukin-19 [K05444]
- CSF1 (101547814): macrophage colony-stimulating factor 1 isoform X1 [K05453]
- LTA (101547466): lymphotoxin-alpha [K05468]
- TNFSF14 (101551254): tumor necrosis factor ligand superfamily member 14 [K05477]
- IL18 (101559035): interleukin-18 [K05482]
- IL37 (101550332): interleukin-37 [K05485]
- 101544994: C-X-C motif chemokine 1/2/3 [K05505]
- 101545791: C-X-C motif chemokine 1/2/3 [K05505]
- CXCL6 (101546583): C-X-C motif chemokine 6 [K05506]
- 101539445: C motif chemokine [K05507]
- CX3CL1 (101536982): fractalkine [K05508]
- 101551722: C-C motif chemokine 6 [K05510]
- 105943012: C-C motif chemokine 6 [K05510]
- CCL19 (101539467): C-C motif chemokine 19 [K05512]
- CCL28 (101548837): C-C motif chemokine 28 [K05513]
- PPBP (101546322): platelet basic protein [K10029]
- CXCL8 (101559441): interleukin-8 [K10030]
- CXCL12 (101548656): stromal cell-derived factor 1 isoform X2 [K10031]
- CXCL13 (101539189): C-X-C motif chemokine 13 [K10032]
- CXCL14 (101538897): C-X-C motif chemokine 14 [K10033]
- CCL5 (101548921): C-C motif chemokine 5 [K12499]
- CXCL10 (101542348): C-X-C motif chemokine 10 [K12671]
- CXCL11 (101542075): C-X-C motif chemokine 11 [K12672]
- CCL4 (101549187): C-C motif chemokine 4 [K12964]
- 101542043: C-C motif chemokine 2 [K14624]
- 101545218: C-C motif chemokine 2 [K14624]
- CCL20 (101544428): C-C motif chemokine 20 [K14625]
- CCL21 (101547363): C-C motif chemokine 21 [K16062]
- 101542838: C-C motif chemokine 13 [K16595]
- 101542314: C-C motif chemokine 8 [K16596, K16597]
- 101542581: C-C motif chemokine 8 [K16596]
- CCL27 (101539198): C-C motif chemokine 27 [K16598]
- CCL14 (101547315): C-C motif chemokine 14 [K21092]
- CCL16 (101547054): C-C motif chemokine 16 [K21093]
- CCL22 (101537248): C-C motif chemokine 22 [K21095]
- CCL26 (101552677): C-C motif chemokine 26 [K21096]
- CCL24 (101552948): C-C motif chemokine 24 [K21097]
- IL34 (101538411): interleukin-34 [K22633]
